A KEGG organism pathway
Organism: Paenarthrobacter aurescens (Prokaryotes > Bacteria > Actinomycetota > Paenarthrobacter)
Genes are placed on KEGG's reference pathway by orthology. The organism may not use every step.

[Reaction sequence 1 (genes listed for only part of it)]
(1) Palmitoyl-CoA => trans-Hexadec-2-enoyl-CoA. Palmitoyl-CoA + FAD <=> trans-Hexadec-2-enoyl-CoA + FADH2 (R01279, EC 1.3.3.6). Catalysed by acyl-CoA oxidase: AAur_2138.
(2) trans-Hexadec-2-enoyl-CoA <=> (S)-3-Hydroxyhexadecanoyl-CoA. (S)-3-Hydroxyhexadecanoyl-CoA <=> trans-Hexadec-2-enoyl-CoA + H2O (R04738, EC 4.2.1.17). Catalysed by enoyl-CoA hydratase: AAur_0502.
(3) (S)-3-Hydroxyhexadecanoyl-CoA <=> 3-Oxopalmitoyl-CoA. Reaction R04737. No gene is listed for this step.
(4) 3-Oxopalmitoyl-CoA <=> Tetradecanoyl-CoA + Acetyl-CoA. Tetradecanoyl-CoA + Acetyl-CoA <=> CoA + 3-Oxopalmitoyl-CoA (R03991, EC 2.3.1.16). Catalysed by acetyl-CoA acyltransferase: AAur_1796.
(5) Tetradecanoyl-CoA => trans-Tetradec-2-enoyl-CoA. Tetradecanoyl-CoA + FAD <=> trans-Tetradec-2-enoyl-CoA + FADH2 (R03990, EC 1.3.3.6). Catalysed by acyl-CoA oxidase: AAur_2138.
(6) trans-Tetradec-2-enoyl-CoA <=> (S)-3-Hydroxytetradecanoyl-CoA. (S)-3-Hydroxytetradecanoyl-CoA <=> trans-Tetradec-2-enoyl-CoA + H2O (R04740, EC 4.2.1.17). Catalysed by enoyl-CoA hydratase: AAur_0502.
(7) (S)-3-Hydroxytetradecanoyl-CoA <=> 3-Oxotetradecanoyl-CoA. Reaction R04739. No gene is listed for this step.
(8) 3-Oxotetradecanoyl-CoA <=> Lauroyl-CoA + Acetyl-CoA. Lauroyl-CoA + Acetyl-CoA <=> CoA + 3-Oxotetradecanoyl-CoA (R03858, EC 2.3.1.16). Catalysed by acetyl-CoA acyltransferase: AAur_1796.
(9) Lauroyl-CoA => 2-trans-Dodecenoyl-CoA. Lauroyl-CoA + FAD <=> 2-trans-Dodecenoyl-CoA + FADH2 (R03857, EC 1.3.3.6). Catalysed by acyl-CoA oxidase: AAur_2138.
(10) 2-trans-Dodecenoyl-CoA <=> (S)-3-Hydroxydodecanoyl-CoA. (S)-3-Hydroxydodecanoyl-CoA <=> 2-trans-Dodecenoyl-CoA + H2O (R04170, EC 4.2.1.17). Catalysed by enoyl-CoA hydratase: AAur_0502.
(11) (S)-3-Hydroxydodecanoyl-CoA <=> 3-Oxododecanoyl-CoA. Reaction R04741. No gene is listed for this step.
(12) 3-Oxododecanoyl-CoA <=> Decanoyl-CoA + Acetyl-CoA. Decanoyl-CoA + Acetyl-CoA <=> CoA + 3-Oxododecanoyl-CoA (R04742, EC 2.3.1.16). Catalysed by acetyl-CoA acyltransferase: AAur_1796.
(13) Decanoyl-CoA => trans-Dec-2-enoyl-CoA. Decanoyl-CoA + FAD <=> trans-Dec-2-enoyl-CoA + FADH2 (R04754, EC 1.3.3.6). Catalysed by acyl-CoA oxidase: AAur_2138.
(14) trans-Dec-2-enoyl-CoA <=> (S)-Hydroxydecanoyl-CoA. (S)-Hydroxydecanoyl-CoA <=> trans-Dec-2-enoyl-CoA + H2O (R04744, EC 4.2.1.17). Catalysed by enoyl-CoA hydratase: AAur_0502.
(15) (S)-Hydroxydecanoyl-CoA <=> 3-Oxodecanoyl-CoA. Reaction R04743. No gene is listed for this step.
(16) 3-Oxodecanoyl-CoA <=> Octanoyl-CoA + Acetyl-CoA. Octanoyl-CoA + Acetyl-CoA <=> CoA + 3-Oxodecanoyl-CoA (R03778, EC 2.3.1.16). Catalysed by acetyl-CoA acyltransferase: AAur_1796.
(17) Octanoyl-CoA => trans-Oct-2-enoyl-CoA. Octanoyl-CoA + FAD <=> trans-Oct-2-enoyl-CoA + FADH2 (R03777, EC 1.3.3.6). Catalysed by acyl-CoA oxidase: AAur_2138.
(18) trans-Oct-2-enoyl-CoA <=> (S)-3-Hydroxyoctanoyl-CoA. (S)-3-Hydroxyoctanoyl-CoA <=> trans-Oct-2-enoyl-CoA + H2O (R04746, EC 4.2.1.17). Catalysed by enoyl-CoA hydratase: AAur_0502.
(19) (S)-3-Hydroxyoctanoyl-CoA <=> 3-Oxooctanoyl-CoA. Reaction R04745. No gene is listed for this step.
(20) 3-Oxooctanoyl-CoA <=> Hexanoyl-CoA + Acetyl-CoA. Hexanoyl-CoA + Acetyl-CoA <=> CoA + 3-Oxooctanoyl-CoA (R04747, EC 2.3.1.16). Catalysed by acetyl-CoA acyltransferase: AAur_1796.
(21) Hexanoyl-CoA => trans-Hex-2-enoyl-CoA. Hexanoyl-CoA + FAD <=> trans-Hex-2-enoyl-CoA + FADH2 (R04751, EC 1.3.3.6). Catalysed by acyl-CoA oxidase: AAur_2138.
(22) trans-Hex-2-enoyl-CoA <=> (S)-Hydroxyhexanoyl-CoA. (S)-Hydroxyhexanoyl-CoA <=> trans-Hex-2-enoyl-CoA + H2O (R04749, EC 4.2.1.17). Catalysed by enoyl-CoA hydratase: AAur_0502.
(23) (S)-Hydroxyhexanoyl-CoA <=> 3-Oxohexanoyl-CoA. Reaction R04748. No gene is listed for this step.
(24) 3-Oxohexanoyl-CoA <=> Butanoyl-CoA + Acetyl-CoA. Acetyl-CoA + Butanoyl-CoA <=> CoA + 3-Oxohexanoyl-CoA (R01177, EC 2.3.1.16, 2.3.1.9). Catalysed by acetyl-CoA C-acetyltransferase: AAur_2140, AAur_2958, AAur_2112, AAur_1278, AAur_0470; acetyl-CoA acyltransferase: AAur_1796.
(25) Butanoyl-CoA => Crotonoyl-CoA. Butanoyl-CoA + FAD <=> FADH2 + Crotonoyl-CoA (R01175, EC 1.3.3.6). Catalysed by acyl-CoA oxidase: AAur_2138.
(26) Crotonoyl-CoA <=> (S)-3-Hydroxybutanoyl-CoA. (S)-3-Hydroxybutanoyl-CoA <=> Crotonoyl-CoA + H2O (R03026, EC 4.2.1.17). Catalysed by enoyl-CoA hydratase: AAur_0502.
(27) (S)-3-Hydroxybutanoyl-CoA <=> Acetoacetyl-CoA. Reaction R01975. No gene is listed for this step.
(28) Acetoacetyl-CoA <=> Acetyl-CoA. 2 Acetyl-CoA <=> CoA + Acetoacetyl-CoA (R00238, EC 2.3.1.16, 2.3.1.9). Catalysed by acetyl-CoA C-acetyltransferase: AAur_2140, AAur_2958, AAur_2112, AAur_1278, AAur_0470; acetyl-CoA acyltransferase: AAur_1796.

[Further reactions]
- Hexadecanoic acid <=> Palmitoyl-CoA. ATP + Hexadecanoic acid + CoA <=> AMP + Palmitoyl-CoA + Diphosphate (R01280, EC 6.2.1.3). Catalysed by long-chain-fatty-acid---CoA ligase: AAur_1687, AAur_1328.
- Glutaryl-CoA => Crotonoyl-CoA. Glutaryl-CoA + FAD <=> FADH2 + Crotonoyl-CoA + CO2 (R02487, EC 1.3.8.6). Catalysed by glutaryl-CoA dehydrogenase: AAur_0963, AAur_0510, AAur_3029, AAur_0756.
- Primary alcohol <=> Aldehyde. Primary alcohol + NAD+ <=> Aldehyde + NADH + H+ (R00623, EC 1.1.1.1). Catalysed by S-(hydroxymethyl)glutathione dehydrogenase / alcohol dehydrogenase: AAur_pTC10058, AAur_pTC20218; alcohol dehydrogenase, propanol-preferring: adhA (AAur_3063), adhT (AAur_0342).
- Oxidized rubredoxin => Reduced rubredoxin. 2 Reduced rubredoxin + NAD+ + H+ <=> 2 Oxidized rubredoxin + NADH (R02000, EC 1.18.1.3). Catalysed by 3-phenylpropionate/trans-cinnamate dioxygenase ferredoxin reductase component: AAur_1360, AAur_2711.

The pathway described above: Fatty acid degradation - Paenarthrobacter aurescens
KEGG pathway aau00071
Class: Metabolism > Lipid metabolism

[Modules complete in this genome]
- beta-Oxidation, acyl-CoA synthesis (M00086)
